Organism: Pseudocercospora fuligena. Proteins placed by automatic annotation (unreviewed entries).

Other members. Genes: HII31_07007 (A0A8H6RGN5)

Pathway: L-lysine degradation via saccharopine pathway (amino-acid degradation) in Pseudocercospora fuligena.
